One subsystem of EMBL GEMs Mycobacterium doricum DSM 44339, a genome-scale metabolic model of Mycobacterium doricum DSM 44339: 4 reactions and 3 genes.
The model file names no subsystems; reactions are grouped by the subsystem or pathway that their identifiers have in BiGG, VMH, KEGG or MetaCyc, so a group may be only a fragment of its pathway.

1. 2-oxoglutarate synthase (rev), EC 1.2.7.3
   2-Oxoglutarate + CoA + H+ + Oxidized ferredoxin → CO2 + Succinyl-CoA + Reduced ferredoxin  (cytosol)

2. Pyruvate carboxylase, EC 6.4.1.1
   ATP + Bicarbonate + Pyruvate → ADP + H+ + Oxaloacetate + Phosphate  (cytosol)
   Genes: WP_085188906.1 or WP_085190898.1

3. Pyruvate dehydrogenase (dihydrolipoamide dehydrogenase) reversible, EC 1.8.1.4
   NAD+ + Dihydrolipoamide → H+ + NADH + Lipoamide  (cytosol)
   Genes: WP_085192930.1

4. Oxoglutarate dehydrogenase (lipoamide), EC 1.2.4.2
   2-Oxoglutarate + H+ + Lipoamide ⇌ CO2 + S Succinyldihydrolipoamide  (cytosol)

Subsystem: TCA cycle